Organism: Miscanthus sinensis
Source: MapMan bin assignment (PLAZA 5.0)

Subgroup 1 (6):
Misin19G126600 Misin19G127000 MisinT492800 Misin19G126200 Misin07G184500 Misin18G134800

MapMan bin: Protein modification > glycosylation > C-linked glycosylation
Identifier: 18.1.3
Parent bin: Protein modification > glycosylation
Child terms with annotated genes: Protein modification > glycosylation > C-linked glycosylation > C-glucosyltransferase (CGT) (6)
